# Protein modification > targeting peptide maturation > endomembrane system > SPC endoplasmic signal peptidase complex > component SPCs2

Organism: Calamus simplicifolius
Source: MapMan bin assignment (PLAZA 5.0)

Genes assigned to this bin (1):
- CALSI_Maker00001458

Identifier: 18.11.1.1.3
Parent bin: Protein modification > targeting peptide maturation > endomembrane system > SPC endoplasmic signal peptidase complex
